Protein biosynthesis > translation elongation > eEF5 poly-P/G elongation factor activity
Aquilegia oxysepala, MapMan bin assignment (PLAZA 5.0)

Identifier: 17.5.3
Parent bin: Protein biosynthesis > translation elongation
Child terms with annotated genes: Protein biosynthesis > translation elongation > eEF5 poly-P/G elongation factor activity > poly-P/G elongation factor (eEF5/eIF5A) (3); Protein biosynthesis > translation elongation > eEF5 poly-P/G elongation factor activity > regulatory eEF5 hypusination (2)

Protein biosynthesis > translation elongation > eEF5 poly-P/G elongation factor activity > poly-P/G elongation factor (eEF5/eIF5A) (3):
Aqoxy3G03522, Aqoxy5G02003, Aqoxy7G03421

Protein biosynthesis > translation elongation > eEF5 poly-P/G elongation factor activity > regulatory eEF5 hypusination (2):
Aqoxy2G03855, Aqoxy5G00280
